Lrrc26
Organism: Rattus norvegicus (translated from human by orthology)
Evidence: text mining, prediction, high-throughput screens or automatic expansion of pathway diagrams; not curated as such by hand
Identifier: Q6P7C4
Protein name: Leucine-rich repeat-containing protein 26

Text-mined or predicted regulation:
Transcription factors without a cited paper, each regulates transcription of Lrrc26: Egr1 [PAZAR, DoRothEA confidence D]